Organism: Mus musculus (translated from human by orthology)
Evidence: text mining, prediction, high-throughput screens or automatic expansion of pathway diagrams; not curated as such by hand

Text-mined or predicted regulation:
1. Foxo4 (Forkhead box protein O4) activates (majority of sources) or inhibits [this gene product] [GEREDB, TFactS, DoRothEA confidence D; PMID 19376120]
2. Transcription factors without a cited paper, each regulates transcription of [this gene product]: Cebpa, Ctcf, E2f1, Egr1, Foxa1, Gata2, Znf263 [PAZAR, DoRothEA confidence D]; Ebf1, Ep300, Rad21, Spi1, Srf, Zeb1 [ENCODE-distal]; Hlf [RegNetwork, TRED, DoRothEA confidence D]

Target: Anxa8
Identifier: O35640
Protein name: Annexin A8